DNA replication in Tessaracoccus rhinocerotis

Class: Genetic information processing. Proteins placed by automatic annotation (unreviewed entries).

Member: ribonucleoside-diphosphate reductase (EC 1.17.4.1). Genes: nrdE (FOJ82_05180, A0A553K1E7), nrdF (FOJ82_05185, A0A553K1G1)
  a 2'-deoxyribonucleoside 5'-diphosphate + [thioredoxin]-disulfide + H2O = a ribonucleoside 5'-diphosphate + [thioredoxin]-dithiol [RHEA:23252]
